Glycine and Serine Metabolism in Microbacterium trichothecenolyticum DSM 8608
Subsystem of EMBL GEMs Microbacterium trichothecenolyticum DSM 8608, a genome-scale metabolic model of Microbacterium trichothecenolyticum DSM 8608. It holds 10 reactions and 13 genes.
The model file names no subsystems; reactions are grouped by the subsystem or pathway that their identifiers have in BiGG, VMH, KEGG or MetaCyc, so a group may be only a fragment of its pathway.

reaction | equation | compartment | EC | gene rule | PMID
DSERDHr: D-serine dehydrogenase | NADP+ + D-Serine <-> 2-Aminomalonate semialdehyde + H+ + NADPH | cytosol | - | WP_084695464.1 | -
LSERDHr: L-serine dehydrogenase | NADP+ + L-Serine <-> 2-Aminomalonate semialdehyde + H+ + NADPH | cytosol | 1.1.1.276 | WP_045298524.1 or WP_084695464.1 | -
GLYCK2: Glycerate kinase | ATP + (R)-Glycerate -> D-Glycerate 2-phosphate + ADP + H+ | cytosol | 2.7.1.31 | WP_045296983.1 | -
PGCD: Phosphoglycerate dehydrogenase | 3-Phospho-D-glycerate + NAD+ -> 3-Phosphohydroxypyruvate + H+ + NADH | cytosol | 1.1.1.95 | WP_045297121.1 or WP_045297947.1 or WP_045300497.1 | -
PSERT: Phosphoserine transaminase | 3-Phosphohydroxypyruvate + L-Glutamate -> 2-Oxoglutarate + O-Phospho-L-serine | cytosol | 2.6.1.52 | WP_045298197.1 | -
PSP_L: Phosphoserine phosphatase (L-serine) | H2O + O-Phospho-L-serine -> Phosphate + L-Serine | cytosol | 3.1.3.3 | WP_045302316.1 | -
GHMT2r: Glycine hydroxymethyltransferase, reversible | L-Serine + 5,6,7,8-Tetrahydrofolate <-> Glycine + H2O + 5,10-Methylenetetrahydrofolate | cytosol | 2.1.2.1 | WP_045300835.1 | -
SERD_L: L-serine deaminase | L-Serine -> Ammonium + Pyruvate | cytosol | 4.3.1.19 | WP_045296809.1 or WP_045297762.1 or WP_045301640.1 | -
SERD_D: D-serine deaminase | D-Serine -> Ammonium + Pyruvate | cytosol | 4.3.1.18 | WP_045297762.1 | -
THRD: L-threonine dehydrogenase | NAD+ + L-Threonine -> L-2-Amino-3-oxobutanoate + H+ + NADH | cytosol | 1.1.1.103 | WP_045301210.1 | -